Organism: Oryza sativa Japonica Group

Ligands in cell-cell communication lists:
1. Os01g0763600: listed by PlantPhoneDB; from orthologs
2. Os02g0189300: listed by PlantPhoneDB; from orthologs
3. Os06g0636700: listed by PlantPhoneDB; from orthologs

Receptor: SCAMP6
Protein name: Secretory carrier-associated membrane protein 6